Organism: Novosphingobium lindaniclasticum LE124. Proteins placed by automatic annotation (unreviewed entries).

Sub-pathway: S-methyl-5-thio-alpha-D-ribose 1-phosphate from S-methyl-5'-thioadenosine (phosphorylase route)
Step 1 of 1: S-methyl-5'-thioadenosine phosphorylase (EC 2.4.2.28). Genes: mtnP (L284_14530, T0INV3)
  S-methyl-5'-thioadenosine + phosphate = 5-(methylsulfanyl)-alpha-D-ribose 1-phosphate + adenine [RHEA:11852]

Pathway: L-methionine biosynthesis via salvage pathway (amino-acid biosynthesis) in Novosphingobium lindaniclasticum LE124.
